Organism: Noviherbaspirillum UKPF54, genome GCF_007874125.1 (Betaproteobacteria); 5 of 24 orthologous groups of one pathway present.

- CysG, Uroporphyrinogen-III C-methyltransferase (COG0007; EC 2.1.1.107): FAY22_RS00345 (WP_146328388.1, 259 aa), FAY22_RS11100 (WP_146330258.1, 244 aa), FAY22_RS14025 (WP_210411826.1, 275 aa)
- PduO, Cob(II)alamin adenosyltransferase (COG2096; EC 2.5.1.17): FAY22_RS21720 (WP_146333012.1, 185 aa)
- CobQ, Cobyric acid synthase (COG1492; EC 6.3.5.10): FAY22_RS11000 (WP_146330239.1, 478 aa)
- CbiB, Cobalamin biosynthesis protein CobD/CbiB (COG1270; EC 6.3.1.10): FAY22_RS02250 (WP_146328724.1, 318 aa)
- SirB, Sirohydrochlorin ferrochelatase (COG2138; EC 4.99.1.3): FAY22_RS11105 (WP_146330259.1, 122 aa)
Not found in this genome: CobF (COG2243), CobJ (COG1010), CobM (COG2875), CobK (COG2099), CobL (COG2241), CobL (COG2242), CobH (COG2082), CobB (COG1797), CobN (COG1429), CobT2 (COG4547), BtuR (COG2109), CobY (COG2266), CobU (COG2087), CobS (COG0368), CbiK (COG4822), CbiG (COG2073), CbiD (COG1903), CobT (COG2038), CbiZ (COG1865)

Pathway or system: Cobalamine/B12 biosynthesis.
